Isoprenoid biosynthesis in Curtobacterium flaccumfaciens pv. flaccumfaciens BRIP 70614

Genome GCF_017909455.1 (Actinomycetota); 17 of 18 orthologous groups present.

- GlpA, Glycerol-3-phosphate dehydrogenase (COG0578; EC 1.1.5.3): JG550_RS13215 (WP_209131092.1, 577 aa), JG550_RS16295 (WP_071245430.1, 628 aa)
  a quinone + sn-glycerol 3-phosphate = dihydroxyacetone phosphate + a quinol
- GpsA, Glycerol-3-phosphate dehydrogenase (COG0240; EC 1.1.1.94): JG550_RS11115 (WP_031259730.1, 337 aa)
  (1) sn-glycerol 3-phosphate + NAD(+) = dihydroxyacetone phosphate + NADH + H(+). (2) sn-glycerol 3-phosphate + NADP(+) = dihydroxyacetone phosphate + NADPH + H(+)
- DAK1, Dihydroxyacetone kinase (COG2376; EC 2.7.1.29;EC 2.7.1.121): JG550_RS00300 (WP_209129418.1, 568 aa), JG550_RS06520 (WP_209132319.1, 585 aa), JG550_RS09390 (WP_071403831.1, 333 aa), JG550_RS09395 (WP_209132127.1, 208 aa), JG550_RS13265 (WP_209131085.1, 579 aa)
  dihydroxyacetone + ATP = dihydroxyacetone phosphate + ADP + H(+); dihydroxyacetone + phosphoenolpyruvate = dihydroxyacetone phosphate + pyruvate
- GldA, Glycerol dehydrogenase (COG0371; EC 1.1.1.6): JG550_RS15690 (WP_209129862.1, 380 aa)
  glycerol + NAD(+) = dihydroxyacetone + NADH + H(+)
- PksG, 3-hydroxy-3-methylglutaryl CoA synthase (COG3425; EC 2.3.3.10): JG550_RS14425 (WP_209131552.1, 387 aa)
  acetoacetyl-CoA + acetyl-CoA + H2O = (3S)-3-hydroxy-3-methylglutaryl-CoA + CoA + H(+)
- HMG1, Hydroxymethylglutaryl-CoA reductase (COG1257; EC 1.1.1.34): JG550_RS14430 (WP_209131554.1, 354 aa)
  (R)-mevalonate + 2 NADP(+) + CoA = (3S)-3-hydroxy-3-methylglutaryl-CoA + 2 NADPH + 2 H(+)
- ERG12, Mevalonate kinase (COG1577; EC 2.7.1.36): JG550_RS14435 (WP_209131556.1, 360 aa), JG550_RS14445 (WP_209131560.1, 327 aa)
  (R)-mevalonate + ATP = (R)-5-phosphomevalonate + ADP + H(+)
- MVD1, Mevalonate pyrophosphate decarboxylase (COG3407; EC 4.1.1.33): JG550_RS14440 (WP_209131558.1, 337 aa)
  (R)-5-diphosphomevalonate + ATP = isopentenyl diphosphate + ADP + CO2 + phosphate
- Idi, Isopentenyldiphosphate isomerase (COG1443; EC 5.3.3.2): JG550_RS02200 (WP_110864939.1, 180 aa)
  isopentenyl diphosphate = dimethylallyl diphosphate
- LldD, Isopentenyl-diphosphate delta-isomerase (COG1304; EC 5.3.3.2): JG550_RS13360 (WP_244993499.1, 397 aa)
  isopentenyl diphosphate = dimethylallyl diphosphate
- Dxr, 1-deoxy-D-xylulose 5-phosphate reductoisomerase (COG0743; EC 1.1.1.267): JG550_RS10230 (WP_209131937.1, 370 aa)
  2-C-methyl-D-erythritol 4-phosphate + NADP(+) = 1-deoxy-D-xylulose 5-phosphate + NADPH + H(+)
- IspA, Geranylgeranyl pyrophosphate synthase (COG0142; EC 2.5.1.10): JG550_RS02205 (WP_209129055.1, 352 aa), JG550_RS07250 (WP_244993466.1, 365 aa), JG550_RS12475 (WP_194653446.1, 358 aa)
  isopentenyl diphosphate + (2E)-geranyl diphosphate = (2E,6E)-farnesyl diphosphate + diphosphate
- IspD, 2-C-methyl-D-erythritol 4-phosphate cytidylyltransferase (COG1211; EC 2.7.7.60): JG550_RS15725 (WP_209129853.1, 396 aa)
  2-C-methyl-D-erythritol 4-phosphate + CTP + H(+) = 4-CDP-2-C-methyl-D-erythritol + diphosphate
- IspE, 4-diphosphocytidyl-2-C-methyl-D-erythritol 2-phosphate synthase (COG1947; EC 2.7.1.148): JG550_RS14150 (WP_027466065.1, 310 aa)
  4-CDP-2-C-methyl-D-erythritol + ATP = 4-CDP-2-C-methyl-D-erythritol 2-phosphate + ADP + H(+)
- IspF, 2-C-methyl-D-erythritol 2,4-cyclodiphosphate synthase (COG0245; EC 4.6.1.12): JG550_RS15725 (WP_209129853.1, 396 aa)
  4-CDP-2-C-methyl-D-erythritol 2-phosphate = 2-C-methyl-D-erythritol 2,4-cyclic diphosphate + CMP
- IspG, 4-hydroxy-3-methylbut-2-enyl diphosphate synthase IspG/GcpE (COG0821; EC 1.17.7.1;EC 1.17.7.3): JG550_RS10210 (WP_171907786.1, 384 aa)
  (2E)-4-hydroxy-3-methylbut-2-enyl diphosphate + 2 oxidized [2Fe-2S]-[ferredoxin] + H2O = 2-C-methyl-D-erythritol 2,4-cyclic diphosphate + 2 reduced [2Fe-2S]-[ferredoxin] + H(+); (2E)-4-hydroxy-3-methylbut-2-enyl diphosphate + oxidized [flavodoxin] + H2O + 2 H(+) = 2-C-methyl-D-erythritol 2,4-cyclic diphosphate + reduced [flavodoxin]
- IspH, 4-Hydroxy-3-methylbut-2-enyl diphosphate reductase IspH (COG0761; EC 1.17.7.4): JG550_RS04065 (WP_027464514.1, 352 aa)
  (1) isopentenyl diphosphate + 2 oxidized [2Fe-2S]-[ferredoxin] + H2O = (2E)-4-hydroxy-3-methylbut-2-enyl diphosphate + 2 reduced [2Fe-2S]-[ferredoxin] + 2 H(+). (2) dimethylallyl diphosphate + 2 oxidized [2Fe-2S]-[ferredoxin] + H2O = (2E)-4-hydroxy-3-methylbut-2-enyl diphosphate + 2 reduced [2Fe-2S]-[ferredoxin] + 2 H(+)
Not found in this genome: ERG8 (COG3890)
